Organism: Parasphingorhabdus marina DSM 22363. Proteins placed by automatic annotation (unreviewed entries).

Other members. Genes: lspA (SAMN02745824_0885, A0A1N6CSI9)

Pathway: lipoprotein biosynthesis (signal peptide cleavage) (protein modification) in Parasphingorhabdus marina DSM 22363.
